Organism: Oryza sativa Kitaake
Source: MapMan bin assignment (PLAZA 5.0)

Genes assigned to this bin (4):
OsKitaake06g104800, OsKitaake02g323000, OsKitaake01g146700, OsKitaake04g141500

MapMan bin: Cell wall organisation > cellulose > cellulose modification > class-B endo-1,4-beta-glucanase
Identifier: 21.1.3.1
Parent bin: Cell wall organisation > cellulose > cellulose modification
